Gluconeogenesis in Lacticaseibacillus camelliae DSM 22697 = JCM 13995

Class: Carbohydrate biosynthesis. Proteins placed by automatic annotation (unreviewed entries).

Member: glucose-6-phosphate isomerase (EC 5.3.1.9). Genes: pgi (FC75_GL001051, A0A0R2FL49)
  alpha-D-glucose 6-phosphate = beta-D-fructose 6-phosphate [RHEA:11816]
Member: triose-phosphate isomerase (EC 5.3.1.1). Genes: tpiA (FC75_GL000030, A0A0R2F637)
  D-glyceraldehyde 3-phosphate = dihydroxyacetone phosphate [RHEA:18585]
Member: L-serine ammonia-lyase (EC 4.3.1.17). Genes: FC75_GL001114 (A0A0R2F9H2)
  L-serine = pyruvate + NH4(+) [RHEA:19169]
